Wybutosine-tRNA(Phe) biosynthesis in Cariama cristata

Class: tRNA modification. Proteins placed by automatic annotation (unreviewed entries).

Member: tRNA(Phe) 7-[(3-amino-3-carboxypropyl)-4-demethylwyosine(37)-N(4)]-methyltransferase (EC 2.1.1.282). Genes: N322_04728 (A0A091MUH7)
  4-demethyl-7-[(3S)-3-amino-3-carboxypropyl]wyosine(37) in tRNA(Phe) + S-adenosyl-L-methionine = 7-[(3S)-3-amino-3-carboxypropyl]wyosine(37) in tRNA(Phe) + S-adenosyl-L-homocysteine + H(+) [RHEA:36635]
Other members. Genes: N322_09180 (A0A091LYS6)
